Photobacterium_phosphoreum_A38_bc82_testmultiplegenomes (TheMEMOLab/SalmonMicrobialGenomeAtlas_SMGA): Glycerophospholipid metabolism (part 2 of 2)
Organism: Photobacterium phosphoreum
153 reactions and 39 genes.

79. anteisoheptadecanoyl-CDPdiacylglycerolsn-glycerol-3-phosphate 3-phosphatidyltransferase (PGSAAI17)
   CDP-1,2-dianteisoheptadecanoylglycerol (14-methyl-hexadecanoyl, anteiso-C17) + Glycerol 3-phosphate → CMP + H+ + Phosphatidylglycerophosphate (14-methyl-hexadecanoyl, anteiso-C17)  (cytosol)
   Genes: Photobacterium_phosphoreum_A38_bc82__testmultiplegenomes.RAST.CDS.380

80. anteisoheptadecanoyl-Phosphatidylglycerophosphate phosphohydrolase (PGPPAI17)
   H2O + Phosphatidylglycerophosphate (14-methyl-hexadecanoyl, anteiso-C17) → Phosphatidylglycerol (14-methyl-hexadecanoyl, anteiso-C17) + phosphate  (cytosol)
   Genes: Photobacterium_phosphoreum_A38_bc82__testmultiplegenomes.RAST.CDS.1676 or Photobacterium_phosphoreum_A38_bc82__testmultiplegenomes.RAST.CDS.794

81. isotetradecanoyl-CDPdiacylglycerolsn-glycerol-3-phosphate 3-phosphatidyltransferase (PGSAI14)
   CDP-1,2-diisotetradecanoylglycerol (12-methyl-tridecanoyl, iso-C14) + Glycerol 3-phosphate → CMP + H+ + Phosphatidylglycerophosphate (12-methyltridecanoyl, iso-C14)  (cytosol)
   Genes: Photobacterium_phosphoreum_A38_bc82__testmultiplegenomes.RAST.CDS.380

82. isotetradecanoyl-Phosphatidylglycerophosphate phosphohydrolase (PGPPI14)
   H2O + Phosphatidylglycerophosphate (12-methyltridecanoyl, iso-C14) → Phosphatidylglycerol (12-methyltridecanoyl, iso-C14) + phosphate  (cytosol)
   Genes: Photobacterium_phosphoreum_A38_bc82__testmultiplegenomes.RAST.CDS.1676 or Photobacterium_phosphoreum_A38_bc82__testmultiplegenomes.RAST.CDS.794

83. isopentadecanoyl-CDPdiacylglycerolsn-glycerol-3-phosphate 3-phosphatidyltransferase (PGSAI15)
   CDP-1,2-diisopentadecanoylglycerol (13-methyl-tetradecanoyl, iso-C15) + Glycerol 3-phosphate → CMP + H+ + Phosphatidylglycerophosphate (13-methyltetradecanoyl, iso-C15)  (cytosol)
   Genes: Photobacterium_phosphoreum_A38_bc82__testmultiplegenomes.RAST.CDS.380

84. isopentadecanoyl-Phosphatidylglycerophosphate phosphohydrolase (PGPPI15)
   H2O + Phosphatidylglycerophosphate (13-methyltetradecanoyl, iso-C15) → Phosphatidylglycerol (13-methyltetradecanoyl, iso-C15) + phosphate  (cytosol)
   Genes: Photobacterium_phosphoreum_A38_bc82__testmultiplegenomes.RAST.CDS.1676 or Photobacterium_phosphoreum_A38_bc82__testmultiplegenomes.RAST.CDS.794

85. isohexadecanoyl-CDPdiacylglycerolsn-glycerol-3-phosphate 3-phosphatidyltransferase (PGSAI16)
   CDP-1,2-diisohexadecanoylglycerol (14-methyl-pentadecanoyl, iso-C16) + Glycerol 3-phosphate → CMP + H+ + Phosphatidylglycerophosphate (14-methylpentadecanoyl, iso-C16)  (cytosol)
   Genes: Photobacterium_phosphoreum_A38_bc82__testmultiplegenomes.RAST.CDS.380

86. isohexadecanoyl-Phosphatidylglycerophosphate phosphohydrolase (PGPPI16)
   H2O + Phosphatidylglycerophosphate (14-methylpentadecanoyl, iso-C16) → Phosphatidylglycerol (14-methylpentadecanoyl, iso-C16) + phosphate  (cytosol)
   Genes: Photobacterium_phosphoreum_A38_bc82__testmultiplegenomes.RAST.CDS.1676 or Photobacterium_phosphoreum_A38_bc82__testmultiplegenomes.RAST.CDS.794

87. isoheptadecanoyl-CDPdiacylglycerolsn-glycerol-3-phosphate 3-phosphatidyltransferase (PGSAI17)
   CDP-1,2-diisoheptadecanoylglycerol (15-methyl-hexadecanoyl, iso-C17) + Glycerol 3-phosphate → CMP + H+ + Phosphatidylglycerophosphate (15-methyl-hexadecanoyl, iso-C17)  (cytosol)
   Genes: Photobacterium_phosphoreum_A38_bc82__testmultiplegenomes.RAST.CDS.380

88. isoheptadecanoyl-Phosphatidylglycerophosphate phosphohydrolase (PGPPI17)
   H2O + Phosphatidylglycerophosphate (15-methyl-hexadecanoyl, iso-C17) → Phosphatidylglycerol (15-methyl-hexadecanoyl, iso-C17) + phosphate  (cytosol)
   Genes: Photobacterium_phosphoreum_A38_bc82__testmultiplegenomes.RAST.CDS.1676 or Photobacterium_phosphoreum_A38_bc82__testmultiplegenomes.RAST.CDS.794

89. Lysophospholipase L1 (2-acylglycerophosphotidate, n-C18:0) (LPLIPAL1A180)
   1-octadecanoyl-sn-glycerol 3-phosphate + H2O → Glycerol 3-phosphate + H+ + octadecanoate (n-C18:0)  (cytosol)
   Genes: Photobacterium_phosphoreum_A38_bc82__testmultiplegenomes.RAST.CDS.2527 or Photobacterium_phosphoreum_A38_bc82__testmultiplegenomes.RAST.CDS.3769

90. Phosphatidylserine syntase (n-C18:0) (PSSA180), EC 2.7.8.8
   CDP-1,2-dioctadecanoylglycerol + L-serine → CMP + H+ + phosphatidylserine (dioctadecanoyl, n-C18:0)  (cytosol)
   Genes: Photobacterium_phosphoreum_A38_bc82__testmultiplegenomes.RAST.CDS.2247 or Photobacterium_phosphoreum_A38_bc82__testmultiplegenomes.RAST.CDS.2248

91. Phosphatidylserine decarboxylase (n-C18:0) (PSD180), EC 4.1.1.65
   H+ + phosphatidylserine (dioctadecanoyl, n-C18:0) → CO2 + phosphatidylethanolamine (dioctadecanoyl, n-C18:0)  (cytosol)
   Genes: Photobacterium_phosphoreum_A38_bc82__testmultiplegenomes.RAST.CDS.603 or Photobacterium_phosphoreum_A38_bc82__testmultiplegenomes.RAST.CDS.2172 or Photobacterium_phosphoreum_A38_bc82__testmultiplegenomes.RAST.CDS.892

92. diacylglycerol kinase (n-C18:1) (DAGK181)
   1,2-Diacyl-sn-glycerol (dioctadec-11-enoyl, n-C18:1) + ATP → ADP + H+ + 1,2-dioctadec-11-enoyl-sn-glycerol 3-phosphate  (cytosol)
   Genes: Photobacterium_phosphoreum_A38_bc82__testmultiplegenomes.RAST.CDS.4818

93. Glycerophosphodiester Phosphodiesterase (Glycerophosphocholine) (GPDDA1), EC 3.1.4.2, 3.1.4.46
   sn-Glycero-3-phosphocholine + H2O → Choline + Glycerol 3-phosphate + H+  (cytosol)
   Genes: Photobacterium_phosphoreum_A38_bc82__testmultiplegenomes.RAST.CDS.4494

94. Glycerophosphodiester phosphodiesterase (Glycerophosphoserine) (GPDDA3), EC 3.1.4.46
   Glycerophosphoserine + H2O → Glycerol 3-phosphate + H+ + L-serine  (cytosol)
   Genes: Photobacterium_phosphoreum_A38_bc82__testmultiplegenomes.RAST.CDS.4494

95. anteisopentadecanoyl-CDPdiacylglycerol-serine O-phosphatidyltransferase (PSSAAI15)
   CDP-1,2-dianteisopentadecanoylglycerol (12-methyl-tetradecanoyl, anteiso-C15) + L-serine → CMP + H+ + Phosphatidylserine (12-methyl-tetradecanoyl, anteiso-C15)  (cytosol)
   Genes: Photobacterium_phosphoreum_A38_bc82__testmultiplegenomes.RAST.CDS.2248 or Photobacterium_phosphoreum_A38_bc82__testmultiplegenomes.RAST.CDS.2247

96. anteisopentadecanoyl-phosphatidylserine decarboxylase (PSDAI15)
   H+ + Phosphatidylserine (12-methyl-tetradecanoyl, anteiso-C15) → CO2 + Phosphatidylethanolamine (12-methyl-tetradecanoyl, anteiso-C15)  (cytosol)
   Genes: Photobacterium_phosphoreum_A38_bc82__testmultiplegenomes.RAST.CDS.603 or Photobacterium_phosphoreum_A38_bc82__testmultiplegenomes.RAST.CDS.2172 or Photobacterium_phosphoreum_A38_bc82__testmultiplegenomes.RAST.CDS.892

97. anteisoheptadecanoyl-CDPdiacylglycerol-serine O-phosphatidyltransferase (PSSAAI17)
   CDP-1,2-dianteisoheptadecanoylglycerol (14-methyl-hexadecanoyl, anteiso-C17) + L-serine → CMP + H+ + Phosphatidylserine (14-methyl-hexadecanoyl, anteiso-C17)  (cytosol)
   Genes: Photobacterium_phosphoreum_A38_bc82__testmultiplegenomes.RAST.CDS.2247 or Photobacterium_phosphoreum_A38_bc82__testmultiplegenomes.RAST.CDS.2248

98. anteisoheptadecanoyl-phosphatidylserine decarboxylase (PSDAI17)
   H+ + Phosphatidylserine (14-methyl-hexadecanoyl, anteiso-C17) → CO2 + Phosphatidylethanolamine (14-methyl-hexadecanoyl, anteiso-C17)  (cytosol)
   Genes: Photobacterium_phosphoreum_A38_bc82__testmultiplegenomes.RAST.CDS.892 or Photobacterium_phosphoreum_A38_bc82__testmultiplegenomes.RAST.CDS.2172 or Photobacterium_phosphoreum_A38_bc82__testmultiplegenomes.RAST.CDS.603

99. isotetradecanoyl-CDPdiacylglycerol-serine O-phosphatidyltransferase (PSSAI14)
   CDP-1,2-diisotetradecanoylglycerol (12-methyl-tridecanoyl, iso-C14) + L-serine → CMP + H+ + Phosphatidylserine (12-methyl-tridecanoyl, iso-C14)  (cytosol)
   Genes: Photobacterium_phosphoreum_A38_bc82__testmultiplegenomes.RAST.CDS.2248 or Photobacterium_phosphoreum_A38_bc82__testmultiplegenomes.RAST.CDS.2247

100. isotetradecanoyl-phosphatidylserine decarboxylase (PSDI14)
   H+ + Phosphatidylserine (12-methyl-tridecanoyl, iso-C14) → CO2 + Phosphatidylethanolamine (12-methyl-tridecanoyl, iso-C14)  (cytosol)
   Genes: Photobacterium_phosphoreum_A38_bc82__testmultiplegenomes.RAST.CDS.2172 or Photobacterium_phosphoreum_A38_bc82__testmultiplegenomes.RAST.CDS.603 or Photobacterium_phosphoreum_A38_bc82__testmultiplegenomes.RAST.CDS.892

101. isopentadecanoyl-CDPdiacylglycerol-serine O-phosphatidyltransferase (PSSAI15)
   CDP-1,2-diisopentadecanoylglycerol (13-methyl-tetradecanoyl, iso-C15) + L-serine → CMP + H+ + Phosphatidylserine (13-methyl-tetradecanoyl, iso-C15)  (cytosol)
   Genes: Photobacterium_phosphoreum_A38_bc82__testmultiplegenomes.RAST.CDS.2248 or Photobacterium_phosphoreum_A38_bc82__testmultiplegenomes.RAST.CDS.2247

102. isopentadecanoyl-phosphatidylserine decarboxylase (PSDI15)
   H+ + Phosphatidylserine (13-methyl-tetradecanoyl, iso-C15) → CO2 + Phosphatidylethanolamine (13-methyl-tetradecanoyl, iso-C15)  (cytosol)
   Genes: Photobacterium_phosphoreum_A38_bc82__testmultiplegenomes.RAST.CDS.892 or Photobacterium_phosphoreum_A38_bc82__testmultiplegenomes.RAST.CDS.603 or Photobacterium_phosphoreum_A38_bc82__testmultiplegenomes.RAST.CDS.2172

103. isohexadecanoyl-CDPdiacylglycerol-serine O-phosphatidyltransferase (PSSAI16)
   CDP-1,2-diisohexadecanoylglycerol (14-methyl-pentadecanoyl, iso-C16) + L-serine → CMP + H+ + Phosphatidylserine (14-methyl-pentadecanoyl, iso-C16)  (cytosol)
   Genes: Photobacterium_phosphoreum_A38_bc82__testmultiplegenomes.RAST.CDS.2248 or Photobacterium_phosphoreum_A38_bc82__testmultiplegenomes.RAST.CDS.2247

104. isohexadecanoyl-phosphatidylserine decarboxylase (PSDI16)
   H+ + Phosphatidylserine (14-methyl-pentadecanoyl, iso-C16) → CO2 + Phosphatidylethanolamine (14-methyl-pentadecanoyl, iso-C16)  (cytosol)
   Genes: Photobacterium_phosphoreum_A38_bc82__testmultiplegenomes.RAST.CDS.892 or Photobacterium_phosphoreum_A38_bc82__testmultiplegenomes.RAST.CDS.2172 or Photobacterium_phosphoreum_A38_bc82__testmultiplegenomes.RAST.CDS.603

105. isoheptadecanoyl-CDPdiacylglycerol-serine O-phosphatidyltransferase (PSSAI17)
   CDP-1,2-diisoheptadecanoylglycerol (15-methyl-hexadecanoyl, iso-C17) + L-serine → CMP + H+ + Phosphatidylserine (15-methyl-hexadecanoyl, iso-C17)  (cytosol)
   Genes: Photobacterium_phosphoreum_A38_bc82__testmultiplegenomes.RAST.CDS.2247 or Photobacterium_phosphoreum_A38_bc82__testmultiplegenomes.RAST.CDS.2248

106. isoheptadecanoyl-phosphatidylserine decarboxylase (PSDI17)
   H+ + Phosphatidylserine (15-methyl-hexadecanoyl, iso-C17) → CO2 + Phosphatidylethanolamine (15-methyl-hexadecanoyl, iso-C17)  (cytosol)
   Genes: Photobacterium_phosphoreum_A38_bc82__testmultiplegenomes.RAST.CDS.892 or Photobacterium_phosphoreum_A38_bc82__testmultiplegenomes.RAST.CDS.603 or Photobacterium_phosphoreum_A38_bc82__testmultiplegenomes.RAST.CDS.2172

107. anteisoheptadecanoyl-Diacylglycerol kinase (IAHDGK)
   1,2-Dianteisoheptadecanoyl-sn-glycerol + ATP → ADP + H+ + 1,2-dianteisoheptadecanoyl-sn-glycerol 3-phosphate (14-methyl-hexadecanoyl, anteiso-C17)  (cytosol)
   Genes: Photobacterium_phosphoreum_A38_bc82__testmultiplegenomes.RAST.CDS.4818

108. anteisoheptadecanoyl-phosphatidate cytidylyltransferase (DASYNAI17)
   CTP + H+ + 1,2-dianteisoheptadecanoyl-sn-glycerol 3-phosphate (14-methyl-hexadecanoyl, anteiso-C17) → CDP-1,2-dianteisoheptadecanoylglycerol (14-methyl-hexadecanoyl, anteiso-C17) + Diphosphate  (cytosol)
   Genes: Photobacterium_phosphoreum_A38_bc82__testmultiplegenomes.RAST.CDS.3113 or Photobacterium_phosphoreum_A38_bc82__testmultiplegenomes.RAST.CDS.3114

109. anteisopentadecanoyl-Diacylglycerol kinase (IAPDGK)
   1,2-Dianteisopentadecanoyl-sn-glycerol + ATP → ADP + H+ + 1,2-dianteisopentadecanoyl-sn-glycerol 3-phosphate (12-methyl-tetradecanoyl, anteiso-C15)  (cytosol)
   Genes: Photobacterium_phosphoreum_A38_bc82__testmultiplegenomes.RAST.CDS.4818

110. anteisopentadecanoyl-phosphatidate cytidylyltransferase (DASYNAI15)
   CTP + H+ + 1,2-dianteisopentadecanoyl-sn-glycerol 3-phosphate (12-methyl-tetradecanoyl, anteiso-C15) → CDP-1,2-dianteisopentadecanoylglycerol (12-methyl-tetradecanoyl, anteiso-C15) + Diphosphate  (cytosol)
   Genes: Photobacterium_phosphoreum_A38_bc82__testmultiplegenomes.RAST.CDS.3113 or Photobacterium_phosphoreum_A38_bc82__testmultiplegenomes.RAST.CDS.3114

111. isoheptadecanoyl-Diacylglycerol kinase (IHDGK)
   1,2-Diisoheptadecanoyl-sn-glycerol + ATP → ADP + H+ + 1,2-diisoheptadecanoyl-sn-glycerol 3-phosphate (15-methyl-hexadecanoyl, iso-C17)  (cytosol)
   Genes: Photobacterium_phosphoreum_A38_bc82__testmultiplegenomes.RAST.CDS.4818

112. isoheptadecanoyl-phosphatidate cytidylyltransferase (DASYNI17)
   CTP + H+ + 1,2-diisoheptadecanoyl-sn-glycerol 3-phosphate (15-methyl-hexadecanoyl, iso-C17) → CDP-1,2-diisoheptadecanoylglycerol (15-methyl-hexadecanoyl, iso-C17) + Diphosphate  (cytosol)
   Genes: Photobacterium_phosphoreum_A38_bc82__testmultiplegenomes.RAST.CDS.3114 or Photobacterium_phosphoreum_A38_bc82__testmultiplegenomes.RAST.CDS.3113

113. isohexadecanoyl-Diacylglycerol kinase (IHXDGK)
   1,2-Diisohexadecanoyl-sn-glycerol + ATP → ADP + H+ + 1,2-diisohexadecanoyl-sn-glycerol 3-phosphate (14-methyl-pentadecanoyl, iso-C16)  (cytosol)
   Genes: Photobacterium_phosphoreum_A38_bc82__testmultiplegenomes.RAST.CDS.4818

114. isohexadecanoyl-phosphatidate cytidylyltransferase (DASYNI16)
   CTP + H+ + 1,2-diisohexadecanoyl-sn-glycerol 3-phosphate (14-methyl-pentadecanoyl, iso-C16) → CDP-1,2-diisohexadecanoylglycerol (14-methyl-pentadecanoyl, iso-C16) + Diphosphate  (cytosol)
   Genes: Photobacterium_phosphoreum_A38_bc82__testmultiplegenomes.RAST.CDS.3113 or Photobacterium_phosphoreum_A38_bc82__testmultiplegenomes.RAST.CDS.3114

115. isopentadecanoyl-Diacylglycerol kinase (IPDGK)
   1,2-Diisopentadecanoyl-sn-glycerol + ATP → ADP + H+ + 1,2-diisopentadecanoyl-sn-glycerol 3-phosphate (13-methyl-tetradecanoyl, iso-C15)  (cytosol)
   Genes: Photobacterium_phosphoreum_A38_bc82__testmultiplegenomes.RAST.CDS.4818

116. isopentadecanoyl-phosphatidate cytidylyltransferase (DASYNI15)
   CTP + H+ + 1,2-diisopentadecanoyl-sn-glycerol 3-phosphate (13-methyl-tetradecanoyl, iso-C15) → CDP-1,2-diisopentadecanoylglycerol (13-methyl-tetradecanoyl, iso-C15) + Diphosphate  (cytosol)
   Genes: Photobacterium_phosphoreum_A38_bc82__testmultiplegenomes.RAST.CDS.3113 or Photobacterium_phosphoreum_A38_bc82__testmultiplegenomes.RAST.CDS.3114

117. isotetradecanoyl-Diacylglycerol kinase (ITDGK)
   1,2-Diisotetradecanoyl-sn-glycerol + ATP → ADP + H+ + 1,2-diisotetradecanoyl-sn-glycerol 3-phosphate (12-methyl-tridecanoyl, iso-C14)  (cytosol)
   Genes: Photobacterium_phosphoreum_A38_bc82__testmultiplegenomes.RAST.CDS.4818

118. isotetradecanoyl-phosphatidate cytidylyltransferase (DASYNI14)
   CTP + H+ + 1,2-diisotetradecanoyl-sn-glycerol 3-phosphate (12-methyl-tridecanoyl, iso-C14) → CDP-1,2-diisotetradecanoylglycerol (12-methyl-tridecanoyl, iso-C14) + Diphosphate  (cytosol)
   Genes: Photobacterium_phosphoreum_A38_bc82__testmultiplegenomes.RAST.CDS.3113 or Photobacterium_phosphoreum_A38_bc82__testmultiplegenomes.RAST.CDS.3114

119. Lysophospholipase L1 (2-acylglycerophosphoethanolamine, n-C12:0) (LPLIPAL1E120)
   1-Acyl-sn-glycero-3-phosphoethanolamine (n-C12:0) + H2O → laurate + sn-Glycero-3-phosphoethanolamine + H+  (cytosol)
   Genes: Photobacterium_phosphoreum_A38_bc82__testmultiplegenomes.RAST.CDS.3769 or Photobacterium_phosphoreum_A38_bc82__testmultiplegenomes.RAST.CDS.2527

120. Glycerophosphodiester phosphodiesterase (Glycerophosphoethanolamine) (GPDDA2), EC 3.1.4.2, 3.1.4.46
   sn-Glycero-3-phosphoethanolamine + H2O → Ethanolamine + Glycerol 3-phosphate + H+  (cytosol)
   Genes: Photobacterium_phosphoreum_A38_bc82__testmultiplegenomes.RAST.CDS.4494

121. Lysophospholipase L1 (2-acylglycerophosphoethanolamine, n-C14:0) (LPLIPAL1E140)
   1-Acyl-sn-glycero-3-phosphoethanolamine (n-C14:0) + H2O → sn-Glycero-3-phosphoethanolamine + H+ + tetradecanoate (n-C14:0)  (cytosol)
   Genes: Photobacterium_phosphoreum_A38_bc82__testmultiplegenomes.RAST.CDS.2527 or Photobacterium_phosphoreum_A38_bc82__testmultiplegenomes.RAST.CDS.3769

122. Lysophospholipase L1 (2-acylglycerophosphoethanolamine, n-C14:1) (LPLIPAL1E141)
   1-Acyl-sn-glycero-3-phosphoethanolamine (n-C14:1) + H2O → sn-Glycero-3-phosphoethanolamine + H+ + tetradecenoate (n-C14:1)  (cytosol)
   Genes: Photobacterium_phosphoreum_A38_bc82__testmultiplegenomes.RAST.CDS.2527 or Photobacterium_phosphoreum_A38_bc82__testmultiplegenomes.RAST.CDS.3769

123. Lysophospholipase L1 (2-acylglycerophosphoethanolamine, n-C16:0) (LPLIPAL1E160)
   1-Acyl-sn-glycero-3-phosphoethanolamine (n-C16:0) + H2O → sn-Glycero-3-phosphoethanolamine + H+ + Hexadecanoate (n-C16:0)  (cytosol)
   Genes: Photobacterium_phosphoreum_A38_bc82__testmultiplegenomes.RAST.CDS.3769 or Photobacterium_phosphoreum_A38_bc82__testmultiplegenomes.RAST.CDS.2527

124. Lysophospholipase L1 (2-acylglycerophosphoethanolamine, n-C16:1) (LPLIPAL1E161)
   1-Acyl-sn-glycero-3-phosphoethanolamine (n-C16:1) + H2O → sn-Glycero-3-phosphoethanolamine + H+ + Hexadecenoate (n-C16:1)  (cytosol)
   Genes: Photobacterium_phosphoreum_A38_bc82__testmultiplegenomes.RAST.CDS.2527 or Photobacterium_phosphoreum_A38_bc82__testmultiplegenomes.RAST.CDS.3769

125. Lysophospholipase L1 (2-acylglycerophosphoglycerol, n-C12:0) (LPLIPAL1G120)
   1-Acyl-sn-glycero-3-phosphoglycerol (n-C12:0) + H2O → laurate + Glycerophosphoglycerol + H+  (cytosol)
   Genes: Photobacterium_phosphoreum_A38_bc82__testmultiplegenomes.RAST.CDS.2527 or Photobacterium_phosphoreum_A38_bc82__testmultiplegenomes.RAST.CDS.3769

126. Glycerophosphodiester phosphodiesterase (Glycerophosphoglycerol) (GPDDA4), EC 3.1.4.46
   Glycerophosphoglycerol + H2O → Glycerol 3-phosphate + Glycerol + H+  (cytosol)
   Genes: Photobacterium_phosphoreum_A38_bc82__testmultiplegenomes.RAST.CDS.4494

127. Lysophospholipase L1 (2-acylglycerophosphoglycerol, n-C14:0) (LPLIPAL1G140)
   1-Acyl-sn-glycero-3-phosphoglycerol (n-C14:0) + H2O → Glycerophosphoglycerol + H+ + tetradecanoate (n-C14:0)  (cytosol)
   Genes: Photobacterium_phosphoreum_A38_bc82__testmultiplegenomes.RAST.CDS.3769 or Photobacterium_phosphoreum_A38_bc82__testmultiplegenomes.RAST.CDS.2527

128. Lysophospholipase L1 (2-acylglycerophosphoglycerol, n-C14:1) (LPLIPAL1G141)
   1-Acyl-sn-glycero-3-phosphoglycerol (n-C14:1) + H2O → Glycerophosphoglycerol + H+ + tetradecenoate (n-C14:1)  (cytosol)
   Genes: Photobacterium_phosphoreum_A38_bc82__testmultiplegenomes.RAST.CDS.2527 or Photobacterium_phosphoreum_A38_bc82__testmultiplegenomes.RAST.CDS.3769

129. Lysophospholipase L1 (2-acylglycerophosphoglycerol, n-C16:0) (LPLIPAL1G160)
   1-Acyl-sn-glycero-3-phosphoglycerol (n-C16:0) + H2O → Glycerophosphoglycerol + H+ + Hexadecanoate (n-C16:0)  (cytosol)
   Genes: Photobacterium_phosphoreum_A38_bc82__testmultiplegenomes.RAST.CDS.3769 or Photobacterium_phosphoreum_A38_bc82__testmultiplegenomes.RAST.CDS.2527

130. Lysophospholipase L1 (2-acylglycerophosphoglycerol, n-C16:1) (LPLIPAL1G161)
   1-Acyl-sn-glycero-3-phosphoglycerol (n-C16:1) + H2O → Glycerophosphoglycerol + H+ + Hexadecenoate (n-C16:1)  (cytosol)
   Genes: Photobacterium_phosphoreum_A38_bc82__testmultiplegenomes.RAST.CDS.3769 or Photobacterium_phosphoreum_A38_bc82__testmultiplegenomes.RAST.CDS.2527

131. Lysophospholipase L1 (2-acylglycerophosphoglycerol, n-C18:0) (LPLIPAL1G180)
   1-Acyl-sn-glycero-3-phosphoglycerol (n-C18:0) + H2O → Glycerophosphoglycerol + H+ + octadecanoate (n-C18:0)  (cytosol)
   Genes: Photobacterium_phosphoreum_A38_bc82__testmultiplegenomes.RAST.CDS.2527 or Photobacterium_phosphoreum_A38_bc82__testmultiplegenomes.RAST.CDS.3769

132. Lysophospholipase L1 (2-acylglycerophosphoglycerol, n-C18:1) (LPLIPAL1G181)
   1-Acyl-sn-glycero-3-phosphoglycerol (n-C18:1) + H2O → Glycerophosphoglycerol + H+ + octadecenoate (n-C18:1)  (cytosol)
   Genes: Photobacterium_phosphoreum_A38_bc82__testmultiplegenomes.RAST.CDS.2527 or Photobacterium_phosphoreum_A38_bc82__testmultiplegenomes.RAST.CDS.3769

133. Lysophospholipase L2 (2-acylglycerophosphotidate, n-C12:0) (LPLIPAL2A120), EC 3.1.1.5
   2-dodecanoyl-sn-glycerol 3-phosphate + H2O → laurate + Glycerol 3-phosphate + 2 H+  (cytosol)
   Genes: Photobacterium_phosphoreum_A38_bc82__testmultiplegenomes.RAST.CDS.2527 or Photobacterium_phosphoreum_A38_bc82__testmultiplegenomes.RAST.CDS.3769

134. Lysophospholipase L2 (2-acylglycerophosphotidate, n-C14:0) (LPLIPAL2A140), EC 3.1.1.5
   2-tetradecanoyl-sn-glycerol 3-phosphate + H2O → Glycerol 3-phosphate + 2 H+ + tetradecanoate (n-C14:0)  (cytosol)
   Genes: Photobacterium_phosphoreum_A38_bc82__testmultiplegenomes.RAST.CDS.2527 or Photobacterium_phosphoreum_A38_bc82__testmultiplegenomes.RAST.CDS.3769

135. Lysophospholipase L2 (2-acylglycerophosphotidate, n-C14:1) (LPLIPAL2A141), EC 3.1.1.5
   2-tetradec-7-enoyl-sn-glycerol 3-phosphate + H2O → Glycerol 3-phosphate + 2 H+ + tetradecenoate (n-C14:1)  (cytosol)
   Genes: Photobacterium_phosphoreum_A38_bc82__testmultiplegenomes.RAST.CDS.2527 or Photobacterium_phosphoreum_A38_bc82__testmultiplegenomes.RAST.CDS.3769

136. Lysophospholipase L2 (2-acylglycerophosphotidate, n-C16:0) (LPLIPAL2A160), EC 3.1.1.5
   2-hexadecanoyl-sn-glycerol 3-phosphate + H2O → Glycerol 3-phosphate + 2 H+ + Hexadecanoate (n-C16:0)  (cytosol)
   Genes: Photobacterium_phosphoreum_A38_bc82__testmultiplegenomes.RAST.CDS.3769 or Photobacterium_phosphoreum_A38_bc82__testmultiplegenomes.RAST.CDS.2527

137. Lysophospholipase L2 (2-acylglycerophosphotidate, n-C16:1) (LPLIPAL2A161)
   2-hexadec-9-enoyl-sn-glycerol 3-phosphate + H2O → Glycerol 3-phosphate + 2 H+ + Hexadecenoate (n-C16:1)  (cytosol)
   Genes: Photobacterium_phosphoreum_A38_bc82__testmultiplegenomes.RAST.CDS.3769 or Photobacterium_phosphoreum_A38_bc82__testmultiplegenomes.RAST.CDS.2527

138. Lysophospholipase L2 (2-acylglycerophosphotidate, n-C18:1) (LPLIPAL2A181)
   2-octadec-11-enoyl-sn-glycerol 3-phosphate + H2O → Glycerol 3-phosphate + 2 H+ + octadecenoate (n-C18:1)  (cytosol)
   Genes: Photobacterium_phosphoreum_A38_bc82__testmultiplegenomes.RAST.CDS.3769 or Photobacterium_phosphoreum_A38_bc82__testmultiplegenomes.RAST.CDS.2527

139. Lysophospholipase L2 (2-acylglycerophosphoethanolamine, n-C12:0) (LPLIPAL2E120)
   2-Acyl-sn-glycero-3-phosphoethanolamine (n-C12:0) + H2O → laurate + sn-Glycero-3-phosphoethanolamine + H+  (cytosol)
   Genes: Photobacterium_phosphoreum_A38_bc82__testmultiplegenomes.RAST.CDS.3769 or Photobacterium_phosphoreum_A38_bc82__testmultiplegenomes.RAST.CDS.2527

140. Lysophospholipase L2 (2-acylglycerophosphoethanolamine, n-C14:0) (LPLIPAL2E140)
   2-Acyl-sn-glycero-3-phosphoethanolamine (n-C14:0) + H2O → sn-Glycero-3-phosphoethanolamine + H+ + tetradecanoate (n-C14:0)  (cytosol)
   Genes: Photobacterium_phosphoreum_A38_bc82__testmultiplegenomes.RAST.CDS.3769 or Photobacterium_phosphoreum_A38_bc82__testmultiplegenomes.RAST.CDS.2527

141. Lysophospholipase L2 (2-acylglycerophosphoethanolamine, n-C14:1) (LPLIPAL2E141)
   2-Acyl-sn-glycero-3-phosphoethanolamine (n-C14:1) + H2O → sn-Glycero-3-phosphoethanolamine + H+ + tetradecenoate (n-C14:1)  (cytosol)
   Genes: Photobacterium_phosphoreum_A38_bc82__testmultiplegenomes.RAST.CDS.3769 or Photobacterium_phosphoreum_A38_bc82__testmultiplegenomes.RAST.CDS.2527

142. Lysophospholipase L2 (2-acylglycerophosphoethanolamine, n-C16:0) (LPLIPAL2E160), EC 3.1.1.5
   2-Acyl-sn-glycero-3-phosphoethanolamine (n-C16:0) + H2O → sn-Glycero-3-phosphoethanolamine + H+ + Hexadecanoate (n-C16:0)  (cytosol)
   Genes: Photobacterium_phosphoreum_A38_bc82__testmultiplegenomes.RAST.CDS.3769 or Photobacterium_phosphoreum_A38_bc82__testmultiplegenomes.RAST.CDS.2527

143. Lysophospholipase L2 (2-acylglycerophosphoethanolamine, n-C16:1) (LPLIPAL2E161)
   2-Acyl-sn-glycero-3-phosphoethanolamine (n-C16:1) + H2O → sn-Glycero-3-phosphoethanolamine + H+ + Hexadecenoate (n-C16:1)  (cytosol)
   Genes: Photobacterium_phosphoreum_A38_bc82__testmultiplegenomes.RAST.CDS.2527 or Photobacterium_phosphoreum_A38_bc82__testmultiplegenomes.RAST.CDS.3769

144. Lysophospholipase L2 (2-acylglycerophosphoethanolamine, n-C18:0) (LPLIPAL2E180), EC 3.1.1.5
   2-Acyl-sn-glycero-3-phosphoethanolamine (n-C18:0) + H2O → sn-Glycero-3-phosphoethanolamine + H+ + octadecanoate (n-C18:0)  (cytosol)
   Genes: Photobacterium_phosphoreum_A38_bc82__testmultiplegenomes.RAST.CDS.3769 or Photobacterium_phosphoreum_A38_bc82__testmultiplegenomes.RAST.CDS.2527

145. Lysophospholipase L2 (2-acylglycerophosphoethanolamine, n-C18:1) (LPLIPAL2E181)
   2-Acyl-sn-glycero-3-phosphoethanolamine (n-C18:1) + H2O → sn-Glycero-3-phosphoethanolamine + H+ + octadecenoate (n-C18:1)  (cytosol)
   Genes: Photobacterium_phosphoreum_A38_bc82__testmultiplegenomes.RAST.CDS.2527 or Photobacterium_phosphoreum_A38_bc82__testmultiplegenomes.RAST.CDS.3769

146. Lysophospholipase L2 (2-acylglycerophosphoglycerol, n-C12:0) (LPLIPAL2G120)
   2-Acyl-sn-glycero-3-phosphoglycerol (n-C12:0) + H2O → laurate + Glycerophosphoglycerol + H+  (cytosol)
   Genes: Photobacterium_phosphoreum_A38_bc82__testmultiplegenomes.RAST.CDS.2527 or Photobacterium_phosphoreum_A38_bc82__testmultiplegenomes.RAST.CDS.3769

147. Lysophospholipase L2 (2-acylglycerophosphoglycerol, n-C14:0) (LPLIPAL2G140)
   2-Acyl-sn-glycero-3-phosphoglycerol (n-C14:0) + H2O → Glycerophosphoglycerol + H+ + tetradecanoate (n-C14:0)  (cytosol)
   Genes: Photobacterium_phosphoreum_A38_bc82__testmultiplegenomes.RAST.CDS.2527 or Photobacterium_phosphoreum_A38_bc82__testmultiplegenomes.RAST.CDS.3769

148. Lysophospholipase L2 (2-acylglycerophosphoglycerol, n-C14:1) (LPLIPAL2G141)
   2-Acyl-sn-glycero-3-phosphoglycerol (n-C14:1) + H2O → Glycerophosphoglycerol + H+ + tetradecenoate (n-C14:1)  (cytosol)
   Genes: Photobacterium_phosphoreum_A38_bc82__testmultiplegenomes.RAST.CDS.2527 or Photobacterium_phosphoreum_A38_bc82__testmultiplegenomes.RAST.CDS.3769

149. Lysophospholipase L2 (2-acylglycerophosphoglycerol, n-C16:0) (LPLIPAL2G160)
   2-Acyl-sn-glycero-3-phosphoglycerol (n-C16:0) + H2O → Glycerophosphoglycerol + H+ + Hexadecanoate (n-C16:0)  (cytosol)
   Genes: Photobacterium_phosphoreum_A38_bc82__testmultiplegenomes.RAST.CDS.3769 or Photobacterium_phosphoreum_A38_bc82__testmultiplegenomes.RAST.CDS.2527

150. Lysophospholipase L2 (2-acylglycerophosphoglycerol, n-C16:1) (LPLIPAL2G161)
   2-Acyl-sn-glycero-3-phosphoglycerol (n-C16:1) + H2O → Glycerophosphoglycerol + H+ + Hexadecenoate (n-C16:1)  (cytosol)
   Genes: Photobacterium_phosphoreum_A38_bc82__testmultiplegenomes.RAST.CDS.2527 or Photobacterium_phosphoreum_A38_bc82__testmultiplegenomes.RAST.CDS.3769

151. Lysophospholipase L2 (2-acylglycerophosphoglycerol, n-C18:0) (LPLIPAL2G180)
   2-Acyl-sn-glycero-3-phosphoglycerol (n-C18:0) + H2O → Glycerophosphoglycerol + H+ + octadecanoate (n-C18:0)  (cytosol)
   Genes: Photobacterium_phosphoreum_A38_bc82__testmultiplegenomes.RAST.CDS.2527 or Photobacterium_phosphoreum_A38_bc82__testmultiplegenomes.RAST.CDS.3769

152. Lysophospholipase L2 (2-acylglycerophosphoglycerol, n-C18:1) (LPLIPAL2G181)
   2-Acyl-sn-glycero-3-phosphoglycerol (n-C18:1) + H2O → Glycerophosphoglycerol + H+ + octadecenoate (n-C18:1)  (cytosol)
   Genes: Photobacterium_phosphoreum_A38_bc82__testmultiplegenomes.RAST.CDS.3769 or Photobacterium_phosphoreum_A38_bc82__testmultiplegenomes.RAST.CDS.2527

153. Malonyl-ACP synthase (MALACPS)
   Acetoacetyl-ACP + CO2 + CoA → Acetyl-CoA + H+ + Malonyl-[acyl-carrier protein]  (cytosol)
   Genes: Photobacterium_phosphoreum_A38_bc82__testmultiplegenomes.RAST.CDS.178